Peptidoglycan biosynthesis - Oligella urethralis
KEGG pathway our00550
Organism: Oligella urethralis (Prokaryotes > Bacteria > Betaproteobacteria > Oligella)
Genes are placed on KEGG's reference pathway by orthology. The organism may not use every step.
Class: Metabolism > Glycan biosynthesis and metabolism

Reactions
- UDP-N-acetyl-alpha-D-glucosamine => UDP-N-acetyl-3-(1-carboxyvinyl)-D-glucosamine. Phosphoenolpyruvate + UDP-N-acetyl-alpha-D-glucosamine <=> UDP-N-acetyl-3-(1-carboxyvinyl)-D-glucosamine + Orthophosphate (R00660, EC 2.5.1.7). Catalysed by UDP-N-acetylglucosamine 1-carboxyvinyltransferase: murA (CEQ07_10415).
- UDP-N-acetyl-3-(1-carboxyvinyl)-D-glucosamine => UDP-N-acetylmuramate. UDP-N-acetylmuramate + NAD+ <=> UDP-N-acetyl-3-(1-carboxyvinyl)-D-glucosamine + NADH + H+ (R03191, EC 1.3.1.98). Catalysed by UDP-N-acetylmuramate dehydrogenase: CEQ07_03640.
- UDP-N-acetylmuramate => UDP-N-acetylmuramoyl-L-alanine. ATP + UDP-N-acetylmuramate + L-Alanine <=> ADP + Orthophosphate + UDP-N-acetylmuramoyl-L-alanine (R03193, EC 6.3.2.8). Catalysed by UDP-N-acetylmuramate--alanine ligase: CEQ07_02270.
- UDP-N-acetylmuramoyl-L-alanine => UDP-N-acetylmuramoyl-L-alanyl-D-glutamate. ATP + UDP-N-acetylmuramoyl-L-alanine + D-Glutamate <=> ADP + Orthophosphate + UDP-N-acetylmuramoyl-L-alanyl-D-glutamate (R02783, EC 6.3.2.9). Catalysed by UDP-N-acetylmuramoylalanine--D-glutamate ligase: CEQ07_02255.
- UDPMurNAc(oyl-L-Ala-D-gamma-Glu-L-Lys-D-Ala-D-Ala) + di-trans,poly-cis-Undecaprenyl phosphate => MurAc(oyl-L-Ala-D-gamma-Glu-L-Lys-D-Ala-D-Ala)-diphospho-undecaprenol. UDPMurNAc(oyl-L-Ala-D-gamma-Glu-L-Lys-D-Ala-D-Ala) + di-trans,poly-cis-Undecaprenyl phosphate <=> UMP + MurAc(oyl-L-Ala-D-gamma-Glu-L-Lys-D-Ala-D-Ala)-diphospho-undecaprenol (R05629, EC 2.7.8.13). Catalysed by phospho-N-acetylmuramoyl-pentapeptide-transferase: CEQ07_02250.
- MurAc(oyl-L-Ala-D-gamma-Glu-L-Lys-D-Ala-D-Ala)-diphospho-undecaprenol => Undecaprenyl-diphospho-N-acetylmuramoyl-(N-acetylglucosamine)-L-alanyl-gamma-D-glutamyl-L-lysyl-D-alanyl-D-alanine. MurAc(oyl-L-Ala-D-gamma-Glu-L-Lys-D-Ala-D-Ala)-diphospho-undecaprenol + UDP-N-acetyl-alpha-D-glucosamine <=> Undecaprenyl-diphospho-N-acetylmuramoyl-(N-acetylglucosamine)-L-alanyl-gamma-D-glutamyl-L-lysyl-D-alanyl-D-alanine + UDP (R05662, EC 2.4.1.227). Catalysed by UDP-N-acetylglucosamine--N-acetylmuramyl-(pentapeptide) pyrophosphoryl-undecaprenol N-acetylglucosamine transferase: murG (CEQ07_02265).
- UDP-N-acetylmuramoyl-L-alanyl-D-glutamate => UDP-N-acetylmuramoyl-L-alanyl-gamma-D-glutamyl-meso-2,6-diaminopimelate. ATP + UDP-N-acetylmuramoyl-L-alanyl-D-glutamate + meso-2,6-Diaminoheptanedioate <=> ADP + Orthophosphate + UDP-N-acetylmuramoyl-L-alanyl-gamma-D-glutamyl-meso-2,6-diaminopimelate (R02788, EC 6.3.2.13). Catalysed by MurE/MurF fusion protein: CEQ07_02245.
- UDP-N-acetylmuramoyl-L-alanyl-gamma-D-glutamyl-meso-2,6-diaminopimelate + D-Alanyl-D-alanine => UDP-N-acetylmuramoyl-L-alanyl-D-glutamyl-6-carboxy-L-lysyl-D-alanyl-D-alanine. ATP + UDP-N-acetylmuramoyl-L-alanyl-gamma-D-glutamyl-meso-2,6-diaminopimelate + D-Alanyl-D-alanine <=> ADP + Orthophosphate + UDP-N-acetylmuramoyl-L-alanyl-D-glutamyl-6-carboxy-L-lysyl-D-alanyl-D-alanine (R04617, EC 6.3.2.10). Catalysed by MurE/MurF fusion protein: CEQ07_02245.
- UDP-N-acetylmuramoyl-L-alanyl-D-glutamyl-6-carboxy-L-lysyl-D-alanyl-D-alanine + di-trans,poly-cis-Undecaprenyl phosphate => Undecaprenyl-diphospho-N-acetylmuramoyl-L-alanyl-D-glutamyl-meso-2,6-diaminopimeloyl-D-alanyl-D-alanine. UDP-N-acetylmuramoyl-L-alanyl-D-glutamyl-6-carboxy-L-lysyl-D-alanyl-D-alanine + di-trans,poly-cis-Undecaprenyl phosphate <=> UMP + Undecaprenyl-diphospho-N-acetylmuramoyl-L-alanyl-D-glutamyl-meso-2,6-diaminopimeloyl-D-alanyl-D-alanine (R05630, EC 2.7.8.13). Catalysed by phospho-N-acetylmuramoyl-pentapeptide-transferase: CEQ07_02250.
- Undecaprenyl-diphospho-N-acetylmuramoyl-L-alanyl-D-glutamyl-meso-2,6-diaminopimeloyl-D-alanyl-D-alanine => Undecaprenyl-diphospho-N-acetylmuramoyl-(N-acetylglucosamine)-L-alanyl-D-glutamyl-meso-2,6-diaminopimeloyl-D-alanyl-D-alanine. Undecaprenyl-diphospho-N-acetylmuramoyl-L-alanyl-D-glutamyl-meso-2,6-diaminopimeloyl-D-alanyl-D-alanine + UDP-N-acetyl-alpha-D-glucosamine <=> Undecaprenyl-diphospho-N-acetylmuramoyl-(N-acetylglucosamine)-L-alanyl-D-glutamyl-meso-2,6-diaminopimeloyl-D-alanyl-D-alanine + UDP (R05032, EC 2.4.1.227). Catalysed by UDP-N-acetylglucosamine--N-acetylmuramyl-(pentapeptide) pyrophosphoryl-undecaprenol N-acetylglucosamine transferase: murG.
- UDP-N-acetyl-3-(1-carboxyvinyl)-D-glucosamine => UDP-N-acetylmuramate. UDP-N-acetylmuramate + NADP+ <=> UDP-N-acetyl-3-(1-carboxyvinyl)-D-glucosamine + NADPH + H+ (R03192, EC 1.3.1.98). Catalysed by UDP-N-acetylmuramate dehydrogenase: CEQ07_03640.
- D-Alanine <=> D-Alanyl-D-alanine. ATP + 2 D-Alanine <=> ADP + Orthophosphate + D-Alanyl-D-alanine (R01150, EC 6.3.2.4). Catalysed by D-alanine-D-alanine ligase: CEQ07_02275.
- trans,trans-Farnesyl diphosphate => di-trans,poly-cis-Undecaprenyl diphosphate. trans,trans-Farnesyl diphosphate + 8 Isopentenyl diphosphate <=> di-trans,poly-cis-Undecaprenyl diphosphate + 8 Diphosphate (R06447, EC 2.5.1.31). Catalysed by undecaprenyl diphosphate synthase: uppS (CEQ07_05930).
- di-trans,poly-cis-Undecaprenyl diphosphate => di-trans,poly-cis-Undecaprenyl phosphate. di-trans,poly-cis-Undecaprenyl diphosphate + H2O <=> di-trans,poly-cis-Undecaprenyl phosphate + Orthophosphate (R05627, EC 3.6.1.27). Catalysed by undecaprenyl-diphosphatase: CEQ07_07765; undecaprenyl-diphosphatase: CEQ07_09325.

Other genes on the map
- CEQ07_00295: penicillin-binding protein [K05366; EC 2.4.99.28, 3.4.16.4]
- pbpC (CEQ07_09065): penicillin-binding protein 1C [K05367; EC 2.4.99.28]
- ftsW (CEQ07_02260): putative lipid II flippase FtsW [K03588; EC 2.4.99.28]
- CEQ07_01760: rod shape-determining protein RodA [K05837; EC 2.4.99.28]
- mrdA (CEQ07_01755): penicillin-binding protein 2 [K05515; EC 3.4.16.4]
- CEQ07_02240: cell division protein [K03587; EC 3.4.16.4]
- CEQ07_10170: peptidase [K07258; EC 3.4.16.4]
